Pathway: Monobactam biosynthesis - Chryseobacterium bernardetii
KEGG pathway cben00261
Organism: Chryseobacterium bernardetii (Prokaryotes > Bacteria > Bacteroidota > Chryseobacterium)
The steps and any description are KEGG's general ones. This genome's genes are matched to them by orthology.
Class: Metabolism > Biosynthesis of other secondary metabolites

[Reactions]
  L-Aspartate => 4-Phospho-L-aspartate. ATP + L-Aspartate <=> ADP + 4-Phospho-L-aspartate (R00480, EC 2.7.2.4). Catalysed by aspartate kinase: EG339_15885, EG339_23115; bifunctional aspartokinase / homoserine dehydrogenase 1: EG339_00995, EG339_08210.
  Sulfate => Adenylyl sulfate. ATP + Sulfate <=> Diphosphate + Adenylyl sulfate (R00529, EC 2.7.7.4). Catalysed by sulfate adenylyltransferase subunit 1: EG339_18360; sulfate adenylyltransferase subunit 2: cysD (EG339_18355).
  Pyruvate + L-Aspartate 4-semialdehyde => (2S,4S)-4-Hydroxy-2,3,4,5-tetrahydrodipicolinate. L-Aspartate 4-semialdehyde + Pyruvate <=> (2S,4S)-4-Hydroxy-2,3,4,5-tetrahydrodipicolinate + H2O (R10147, EC 4.3.3.7). Catalysed by 4-hydroxy-tetrahydrodipicolinate synthase: EG339_09860, EG339_18035.
  (2S,4S)-4-Hydroxy-2,3,4,5-tetrahydrodipicolinate => 2,3,4,5-Tetrahydrodipicolinate. 2,3,4,5-Tetrahydrodipicolinate + NAD+ + H2O <=> (2S,4S)-4-Hydroxy-2,3,4,5-tetrahydrodipicolinate + NADH + H+ (R04198, EC 1.17.1.8). Catalysed by 4-hydroxy-tetrahydrodipicolinate reductase: dapB (EG339_11850).
  (2S,4S)-4-Hydroxy-2,3,4,5-tetrahydrodipicolinate => 2,3,4,5-Tetrahydrodipicolinate. 2,3,4,5-Tetrahydrodipicolinate + NADP+ + H2O <=> (2S,4S)-4-Hydroxy-2,3,4,5-tetrahydrodipicolinate + NADPH + H+ (R04199, EC 1.17.1.8). Catalysed by 4-hydroxy-tetrahydrodipicolinate reductase: dapB.

[Other genes on the map]
  EG339_07025: aspartate-semialdehyde dehydrogenase [K00133; EC 1.2.1.11]
